Hmox1
Organism: Mus musculus (translated from human by orthology)
Identifier: P14901
Protein name: Heme oxygenase 1

Regulation collected from pathway and interaction resources:
- Nfe2l2 (Nuclear factor erythroid 2-related factor 2) activates Hmox1 [ACSN, SPIKE, Wang; PMID 10821856, 10874044, 12356737, 12511571, 18241676, 18535259]
- Bach1 (Transcription regulator protein BACH1) inhibits Hmox1 [ACSN, Wang; PMID 10821856, 10874044, 12356737, 12511571]
- Akt1 (RAC-alpha serine/threonine-protein kinase) activates Hmox1 [HPRD, HPRD-phos, PhosphoPoint, PhosphoSite, RLIMS-P, SIGNOR, Wang, iPTMnet; PMID 15581622]
- Blvra (Biliverdin reductase A) activates Hmox1 [SPIKE; PMID 14988408]
- Mt3 (Metallothionein-3) activates Hmox1 [NRF2ome, Wang; PMID 18554677]
- Tnf (Tumor necrosis factor) acts on Hmox1 [NRF2ome; PMID 18202225]
- Signalling regulators without a cited paper, each activates Hmox1: Adm, Arnt, Creb1, Fos, Foxp3, Fxyd2, Hif1a, Hpx, Igf1, Il6, Jun, Klf2, Mapk1, Mapk14, Prnp, Saa1, Saa2, Saa3, Tgfb1, Ufd1 [Wang]
- Signalling regulators without a cited paper, each inhibits Hmox1: Bach2, Fosl1, Hsf1, Usf2 [Wang]
- Nfe2l2 (Nuclear factor erythroid 2-related factor 2) activates (majority of sources) or inhibits Hmox1 [DoRothEA-A, ExTRI, GOA, KEGG, KEGG-MEDICUS, NTNU.Curated, SIGNOR, TRRUST, DoRothEA confidence A; PMID 11274184, 12745069, 14688281, 14747657, 15122755, 15870071, 16407140, 16480751, 16551619, 16945925, 16951197, 17313370, 17408602, 17942419, 18006113, 18202225, 18381655, 18567745, 18586007, 18704831, 18771089, 19056485, 19454702, 19679681, 19931411, 20083128, 20345481, 20402460, 20558128, 20643109, 21037234, 21382013, 21443188, 21597468, 21622983, 21635873, 21658364, 21808062, 21908612, 21982894, 22107958, 22245129, 22370642, 22459801, 22484158, 22521774, 22541814, 22793650, 22901690, 23000247, 23046979, 23294286, 23347118, 23413426, 23479260, 23525690, 23571756, 23738042, 23826208, 23904790, 24024136, 24035498, 24140584, 24211276, 24434148, 24503931, 24755082, 24759106, 24844779, 25337552, 31257023]
- Bach1 (Transcription regulator protein BACH1) inhibits (majority of sources) or activates Hmox1 [DoRothEA-A, ExTRI, GEREDB, NTNU.Curated, PAZAR, SIGNOR, TRRUST, DoRothEA confidence A; PMID 12356737, 12511571, 14580148, 14747657, 15233805, 17257585, 17409198, 17942419, 18550526, 18771089, 19439223, 20083128, 20345481, 20501657, 20643109, 21555518, 21982894, 22107958, 22698995, 22735309, 23479260, 23737527]
- Hif1a (Hypoxia-inducible factor 1-alpha) induces transcription of Hmox1 [ARACNe-GTEx, DoRothEA-A, ExTRI, GEREDB, HTRIdb, KEGG, RegNetwork, TRED, DoRothEA confidence A; PMID 10600883, 11356853, 11592948, 14970910, 15050899, 15805230, 17122584, 17389506, 17996129, 18799519, 19254160, 19828020, 20526373, 20819234, 20833713]
- Jun (Transcription factor Jun) induces transcription of Hmox1 [ExTRI, GEREDB, NTNU.Curated; PMID 18689604, 20486760, 20833713, 24755082, 8774698, 8872603]
- Usf1 (Upstream stimulatory factor 1) induces transcription of Hmox1 [DoRothEA-A, ExTRI, HOCOMOCO, HTRI, HTRIdb, JASPAR, PAZAR, RegNetwork, TRED, TRRUST, DoRothEA confidence A; PMID 15242350, 18331200, 2318208, 2722866, 7969144, 8760880]
- Ascl1 (Achaete-scute homolog 1) represses transcription of Hmox1 [ExTRI, NTNU.Curated; PMID 11171979, 12073088, 16705163, 21840992]
- Ets1 (Protein C-ets-1) induces transcription of Hmox1 [ExTRI, GEREDB, NTNU.Curated, RegNetwork, TRED, TRRUST, DoRothEA confidence A; PMID 10022513, 15590657, 16310515, 20348279]
- Ppara (Peroxisome proliferator-activated receptor alpha) induces transcription of Hmox1 [ExTRI, NTNU.Curated, TRRUST, DoRothEA confidence D; PMID 17413033, 20368269, 20709802, 24447094]
- Creb1 (Cyclic AMP-responsive element-binding protein 1) activates (majority of sources) or inhibits Hmox1 [ExTRI, NTNU.Curated, RegNetwork, TRED, TRRUST, DoRothEA confidence A; PMID 14523007, 17313370, 19534727]
- Mafk (Transcription factor MafK) represses transcription of Hmox1 [ENCODE-proximal, ExTRI, NTNU.Curated; PMID 12356737, 22107958, 23737527]
- Usf2 (Upstream stimulatory factor 2) induces transcription of Hmox1 [DoRothEA-A, ExTRI, GEREDB, HOCOMOCO, HTRI, HTRIdb, JASPAR, RegNetwork, TRED, TRRUST, DoRothEA confidence A; PMID 15242350, 15833736, 18331200]
- Ar (Androgen receptor) induces transcription of Hmox1 [HTRIdb, TRRUST, DoRothEA confidence D; PMID 11965035, 20610535]
- Elk3 (ETS domain-containing protein Elk-3) induces transcription of Hmox1 [ExTRI, NTNU.Curated; PMID 16456000, 20348279]
- Erg (Transcriptional regulator ERG) induces transcription of Hmox1 [ExTRI, NTNU.Curated, RegNetwork, TRED, TRRUST, DoRothEA confidence A; PMID 10022513, 16310515]
- Ets2 (Protein C-ets-2) induces transcription of Hmox1 [ExTRI, NTNU.Curated; PMID 15590657, 20348279]
- Fli1 (Friend leukemia integration 1 transcription factor) induces transcription of Hmox1 [ExTRI, NTNU.Curated, RegNetwork, TRED, TRRUST, DoRothEA confidence A; PMID 10022513, 16310515]
- Junb (Transcription factor JunB) induces transcription of Hmox1 [ExTRI, NTNU.Curated; PMID 17204476, 20833713]
- Jund (Transcription factor JunD) induces transcription of Hmox1 [ExTRI, NTNU.Curated; PMID 17204476, 20833713]
- Myc (Myc proto-oncogene protein) induces transcription of Hmox1 [ARACNe-GTEx, DoRothEA-A, ExTRI, HTRI, HTRIdb, NTNU.Curated, RegNetwork, TRED, DoRothEA confidence A; PMID 10600159, 12695333]
- Nfkb1 (Nuclear factor NF-kappa-B p105 subunit) induces transcription of Hmox1 [ARACNe-GTEx, ExTRI, RegNetwork, TFactS, TRED, TRRUST, DoRothEA confidence A; PMID 19752329, 8016102]
- Prdm2 induces transcription of Hmox1 [ExTRI, GOA, SIGNOR; PMID 8654390, 9111337]
- Rela (Transcription factor p65) induces transcription of Hmox1 [ExTRI, NTNU.Curated, TRRUST, DoRothEA confidence D; PMID 19752329, 8016102]
- Tp53 (Cellular tumor antigen p53) induces transcription of Hmox1 [ExTRI, NTNU.Curated; PMID 21552291, 24366007]
- Znf143 (Zinc finger protein 143) induces transcription of Hmox1 [ExTRI, NTNU.Curated; PMID 10713159, 21840992]
- Atf4 (Cyclic AMP-dependent transcription factor ATF-4) induces transcription of Hmox1 [ExTRI, NTNU.Curated; PMID 11274184]
- Cebpa (CCAAT/enhancer-binding protein alpha) induces transcription of Hmox1 [ExTRI, GEREDB, NTNU.Curated, PAZAR, DoRothEA confidence D; PMID 20348279]
- Ctcf (Transcriptional repressor CTCF) induces transcription of Hmox1 [ExTRI, NTNU.Curated; PMID 22495295]
- Egr1 (Early growth response protein 1) induces transcription of Hmox1 [ExTRI, NTNU.Curated, PAZAR, DoRothEA confidence D; PMID 11222374]
- Elk1 (ETS domain-containing protein Elk-1) induces transcription of Hmox1 [ExTRI, NTNU.Curated; PMID 20348279]
- Foxo1 (Forkhead box protein O1) induces transcription of Hmox1 [ExTRI, NTNU.Curated; PMID 24255720]
- Foxp3 (Forkhead box protein P3) induces transcription of Hmox1 [ExTRI, GEREDB, NTNU.Curated; PMID 15652505]
- Klf2 (Krueppel-like factor 2) induces transcription of Hmox1 [GEREDB, KEGG; PMID 18467642]
- Maf (Transcription factor Maf) induces transcription of Hmox1 [ExTRI, NTNU.Curated; PMID 14747657]
- Mafg (Transcription factor MafG) induces transcription of Hmox1 [ExTRI, NTNU.Curated; PMID 12453873]
- Nr1i2 (Nuclear receptor subfamily 1 group I member 2) induces transcription of Hmox1 [NTNU.Curated; PMID 22541814]
- Ppard (Peroxisome proliferator-activated receptor delta) induces transcription of Hmox1 [NTNU.Curated; PMID 19903700]
- Ppargc1a (Peroxisome proliferator-activated receptor gamma coactivator 1-alpha) induces transcription of Hmox1 [NTNU.Curated; PMID 19903700]
- Smad7 (SMAD family member 7) represses transcription of Hmox1 [GEREDB, TRRUST; PMID 11018038]
- Sp1 induces transcription of Hmox1 [ExTRI, NTNU.Curated, RegNetwork, TRED, DoRothEA confidence D; PMID 20351094]
- Srebf1 (Sterol regulatory element-binding protein 1) induces transcription of Hmox1 [ExTRI, NTNU.Curated, TFactS, TRRUST, DoRothEA confidence A; PMID 17452746]
- Srebf2 (Sterol regulatory element-binding protein 2) induces transcription of Hmox1 [ExTRI, NTNU.Curated; PMID 17452746]
- Stat1 induces transcription of Hmox1 [PAZAR, TRRUST, DoRothEA confidence A; PMID 19129475]
- Tfdp1 (Transcription factor Dp-1) induces transcription of Hmox1 [ExTRI, NTNU.Curated; PMID 18957281]
- Tfdp2 induces transcription of Hmox1 [ExTRI, NTNU.Curated; PMID 18957281]
- Tfec (Transcription factor EC) induces transcription of Hmox1 [ExTRI, NTNU.Curated; PMID 9256061]
- Tp73 (Tumor protein p73) induces transcription of Hmox1 [ExTRI, NTNU.Curated; PMID 21552291]
- Yy1 (Transcriptional repressor protein YY1) induces transcription of Hmox1 [ExTRI, NTNU.Curated; PMID 23919806]
- Phosphorylation at Thr188 by Akt1 [HPRD, KEA, PhosphoSite, RLIMS-P, SIGNOR; PMID 15581622]
- Binding partners, no direction known: Hebp1 [KEGG]; Hmox1 [HINT, HPRD; PMID 12500973, 12842469, 15049686, 15297453, 15522396, 15525643, 18798608, 19601578, 19954435, 22276118, 27490825, 31276659]; Stx1a [HuRI, IntAct; PMID 32296183]